Organism: Zea mays
Source: MapMan bin assignment (PLAZA 5.0)

Genes assigned to this bin (2):
- LOC542075 (fertilization independent endosperm 1)
- LOC542076 (fertilization independent endosperm 2)

MapMan bin: Chromatin organisation > post-translational histone modification > histone lysine methylation > class-I histone methyltransferase activities > PRC2 histone methylation complex > VRN/FIS/EMF core subcomplexes > component FIE
Identifier: 12.3.3.2.1.1.2
Parent bin: Chromatin organisation > post-translational histone modification > histone lysine methylation > class-I histone methyltransferase activities > PRC2 histone methylation complex > VRN/FIS/EMF core subcomplexes
